Regulation of PD-L1(CD274) expression

Organism: Xenopus tropicalis
Source: Reactome R-XTR-9909648

Inferred computationally, by protein orthology, from the curated human pathway; names of forms and residue numbers follow that pathway's proteins.

PMID: 28990585, 37228770, 35132224, 31668929, 32064150, 26681673, 28881701, 19426218

Part of: PD-1 signaling
Child pathways:
- Regulation of PD-L1(CD274) Post-translational modification
- Regulation of PD-L1(CD274) transcription

Participating genes (sub-pathways included) (67): LOC100485548, LOC100486672, LOC100486870, LOC100487067, LOC100487632, LOC100498553, LOC116407737, LOC116411633, LOC116411635, ash2l, ccnd1, cdk4, cul3, derl1, derl2, eed, erlec1, erlin1, ezh2, h2ac13, h2ac17, h2ax.2, h2bc11, h2bc21, h4c3, kmt2a, os9, psma1, psma2, psma3, psma4, psma5, psma6, psma7, psmb1, psmb2, psmc1, psmc2, psmc3, psmc4, psmc5, psmc6, psmd1, psmd11, psmd12, psmd13, psmd14, psmd2, psmd3, psmd6, psmd7, psmd8, rbbp4, rbbp5, rbbp7, rbx1, rnf185, rnf5, rps27a, sel1l, spop, suz12, uba52, ubc, vcp, wdr5, ywhag